Organism: Lotus japonicus
Source: MapMan bin assignment (PLAZA 5.0)

Genes assigned to this bin (1):
- Lj4g0013389

MapMan bin: Lipid metabolism > fatty acid biosynthesis > acetyl-CoA carboxylation > polymeric acetyl-CoA carboxylase complex > BC-BCCP-BADC subcomplex > biotin carboxylase subunit (BC)
Identifier: 5.1.3.2.3.1
Parent bin: Lipid metabolism > fatty acid biosynthesis > acetyl-CoA carboxylation > polymeric acetyl-CoA carboxylase complex > BC-BCCP-BADC subcomplex
